Fatty Acid Degradation in Prevotella lascolaii (metagenomic species pangenome msp_0260)
Subsystem of Gut microbiome atlas model msp_0260, a genome-scale metabolic model of Prevotella lascolaii (metagenomic species pangenome msp_0260). It holds 9 reactions.
The model file names no subsystems; reactions are grouped by the subsystem or pathway that their identifiers have in BiGG, VMH, KEGG or MetaCyc, so a group may be only a fragment of its pathway.

- Crotonyl-CoA + FADH2 -> FAD + Butyryl-CoA in the cytosol. Butanoyl-CoA:oxygen 2-oxidoreductase (EC 1.3.3.6, 1.3.99.2, 1.3.99.3, 1.3.99.-), no gene assigned.
- FADH2 + (2E)-Hexadecenoyl-CoA -> FAD + Palmitoyl-CoA in the cytosol. Palmitoyl-CoA:oxygen 2-oxidoreductase (EC 1.3.3.6, 1.3.99.3, 1.3.99.13, 1.3.99.-), no gene assigned.
- FADH2 + (2E)-Octenoyl-CoA -> FAD + Octanoyl-CoA in the cytosol. Octanoyl-CoA:oxygen 2-oxidoreductase (EC 1.3.3.6, 1.3.99.3, 1.3.99.13, 1.3.99.-), no gene assigned.
- FADH2 + (2E)-Dodecenoyl-CoA -> FAD + Lauroyl-CoA in the cytosol. Lauroyl-CoA:(acceptor) 2,3-oxidoreductase (EC 1.3.3.6, 1.3.99.3, 1.3.99.13, 1.3.99.-), no gene assigned.
- FADH2 + (2E)-Tetradecenoyl-CoA -> FAD + Myristoyl-CoA in the cytosol. Tetradecanoyl-CoA:(acceptor) 2,3-oxidoreductase (EC 1.3.3.6, 1.3.99.3, 1.3.99.13, 1.3.99.-), no gene assigned.
- FADH2 + (2E)-Hexenoyl-CoA -> FAD + Hexanoyl-CoA in the cytosol. Hexanoyl-CoA:(acceptor) 2,3-oxidoreductase (EC 1.3.3.6, 1.3.99.2, 1.3.99.3, 1.3.99.13, 1.3.99.-), no gene assigned.
- FADH2 + (2E)-Decenoyl-CoA -> FAD + Decanoyl-CoA in the cytosol. Decanoyl-CoA:(acceptor) 2,3-oxidoreductase (EC 1.3.3.6, 1.3.99.3, 1.3.99.13, 1.3.99.-), no gene assigned.
- NADH + H+ + RCHO -> NAD + 1-Alcohol in the cytosol. primary_alcohol:NAD+ oxidoreductase (EC 1.1.1.1, 1.1.1.71), no gene assigned.
- NAD + Reduced rubredoxin <-> NADH + H+ + Oxidized rubredoxin in the cytosol. Rubredoxin:NAD+ oxidoreductase (EC 1.18.1.1, 1.18.1.4), no gene assigned.